Organism: Piaya cayana. Proteins placed by automatic annotation (unreviewed entries).

Member: diphosphomevalonate decarboxylase (EC 4.1.1.33). Genes: Mvd (PIACAY_R03280, A0A850WM88)
  (R)-5-diphosphomevalonate + ATP = isopentenyl diphosphate + ADP + CO2 + phosphate [RHEA:23732]
Member: 7-dehydrocholesterol reductase (EC 1.3.1.21). Genes: Dhcr7 (PIACAY_R02298, A0A850WLD5)
  cholesterol + NADP(+) = 7-dehydrocholesterol + NADPH + H(+) [RHEA:23984]
  7-dehydrodesmosterol + NADPH + H(+) = desmosterol + NADP(+) [RHEA:46740]
Member: Delta(14)-sterol reductase (EC 1.3.1.70). Genes: Lbr (PIACAY_R08077, A0A850XLA3)
  5alpha-cholest-8,14-dien-3beta-ol + NADPH + H(+) = 5alpha-cholest-8-en-3beta-ol + NADP(+) [RHEA:46456]
  4,4-dimethyl-8,14-cholestadien-3beta-ol + NADPH + H(+) = 4,4-dimethyl-5alpha-cholest-8-en-3beta-ol + NADP(+) [RHEA:46812]
  4,4-dimethyl-5alpha-cholesta-8,24-dien-3beta-ol + NADP(+) = 4,4-dimethyl-5alpha-cholesta-8,14,24-trien-3beta-ol + NADPH + H(+) [RHEA:18561]

Pathway: cholesterol biosynthesis (steroid biosynthesis) in Piaya cayana.
